Nucleotide Salvage Pathway in Pacificimonas flava JLT2015
Subsystem of EMBL GEMs Pacificimonas flava JLT2015, a genome-scale metabolic model of Pacificimonas flava JLT2015. It holds 64 reactions and 33 genes.
The model file names no subsystems; reactions are grouped by the subsystem or pathway that their identifiers have in BiGG, VMH, KEGG or MetaCyc, so a group may be only a fragment of its pathway.

1. Adenine deaminase, EC 3.5.4.2
   Adenine + H+ + H2O → Hypoxanthine + Ammonium  (cytosol)
   Genes: WP_078056209.1

2. Hypoxanthine dehydrogenase, EC 1.17.1.4
   H2O + Hypoxanthine + NAD+ → H+ + NADH + Xanthine  (cytosol)
   Genes: WP_008599524.1 or WP_008600216.1 or WP_078056253.1

3. Xanthine dehydrogenase, EC 1.17.1.4
   H2O + NAD+ + Xanthine → H+ + NADH + Urate  (cytosol)
   Genes: WP_008599524.1 or WP_008600216.1 or WP_078056253.1

4. Adenylate kinase, EC 2.7.4.3
   AMP + ATP ⇌ 2 ADP  (cytosol)
   Genes: WP_008603022.1

5. Adentylate kinase (GTP), EC 2.7.4.4
   AMP + GTP ⇌ ADP + GDP  (cytosol)
   Genes: WP_008603022.1

6. Adenylate cyclase, EC 4.6.1.1
   ATP → CAMP + Diphosphate  (cytosol)

7. 3',5'-cyclic-nucleotide phosphodiesterase, EC 3.1.4.53
   CAMP + H2O → AMP + H+  (cytosol)
   Genes: WP_008600288.1 or WP_008603973.1 or WP_038282860.1

8. Adenine phosphoribosyltransferase, EC 2.4.2.8
   Adenine + 5-Phospho-alpha-D-ribose 1-diphosphate → AMP + Diphosphate  (cytosol)
   Genes: WP_008600096.1

9. ATP amine hydrolysis (spontaneous), EC 3.5.4.18
   ATP + H+ + H2O → ITP + Ammonium  (cytosol)
   Genes: none (spontaneous)

10. Adentylate kinase (ITP)
   AMP + ITP ⇌ ADP + IDP  (cytosol)
   Genes: WP_008603022.1

11. Nucleoside triphosphate pyrophosphorylase (itp), EC 3.6.1.8
   H2O + ITP → H+ + IMP + Diphosphate  (cytosol)
   Genes: WP_008601670.1

12. Cytidylate kinase (CMP), EC 2.7.4.25
   ATP + CMP ⇌ ADP + CDP  (cytosol)
   Genes: WP_008599950.1 or WP_008602275.1

13. Nucleoside-diphosphate kinase (ATP:CDP), EC 2.7.4.6
   ATP + CDP ⇌ ADP + CTP  (cytosol)
   Genes: WP_008599702.1

14. Nucleoside triphosphate pyrophosphorylase (ctp), EC 3.6.1.8
   CTP + H2O → CMP + H+ + Diphosphate  (cytosol)
   Genes: WP_008599859.1 or WP_008602660.1

15. Ribonucleoside-triphosphate reductase (CTP) (flavodoxin)
   CTP + Flavodoxin (reduced) - obsolete → DCTP + H2O + Flavodoxin (oxidized) - obsolete  (cytosol)

16. DCTP deaminase, EC 3.5.4.13
   DCTP + H+ + H2O → DUTP + Ammonium  (cytosol)
   Genes: WP_038281506.1

17. DUTP diphosphatase, EC 3.6.1.23
   DUTP + H2O → DUMP + H+ + Diphosphate  (cytosol)
   Genes: WP_008600398.1

18. 5'-nucleotidase (dUMP), EC 3.1.3.89
   DUMP + H2O → Deoxyuridine + Phosphate  (cytosol)
   Genes: WP_008601223.1

19. Deoxyuridine kinase (ATP:Deoxyuridine), EC 2.7.1.21
   ATP + Deoxyuridine → ADP + DUMP + H+  (cytosol)

20. Thymidylate synthase, EC 2.1.1.45
   DUMP + 5,10-Methylenetetrahydrofolate → 7,8-Dihydrofolate + DTMP  (cytosol)
   Genes: WP_008600284.1

21. DTMP kinase, EC 2.7.4.9
   ATP + DTMP ⇌ ADP + DTDP  (cytosol)
   Genes: WP_008599926.1

22. Nucleoside-diphosphate kinase (ATP:dTDP), EC 2.7.4.6
   ATP + DTDP ⇌ ADP + DTTP  (cytosol)
   Genes: WP_008599702.1

23. Nucleoside triphosphate pyrophosphorylase (dttp), EC 3.6.1.19
   DTTP + H2O → DTMP + H+ + Diphosphate  (cytosol)
   Genes: WP_008599859.1

24. 5'-nucleotidase (dTMP), EC 3.1.3.89
   DTMP + H2O → Phosphate + Thymidine  (cytosol)
   Genes: WP_008601223.1

25. Thymidine kinase (ATP:thymidine), EC 2.7.1.21
   ATP + Thymidine → ADP + DTMP + H+  (cytosol)

26. Uridylate kinase (dUMP), EC 2.7.4.9
   ATP + DUMP ⇌ ADP + DUDP  (cytosol)
   Genes: WP_008599950.1 or WP_008602275.1

27. Nucleoside-diphosphate kinase (ATP:dUDP), EC 2.7.4.6
   ATP + DUDP ⇌ ADP + DUTP  (cytosol)
   Genes: WP_008599702.1

28. Nucleoside-diphosphate kinase (ATP:dCDP), EC 2.7.4.6
   ATP + DCDP ⇌ ADP + DCTP  (cytosol)
   Genes: WP_008599702.1

29. Nucleoside triphosphate pyrophosphorylase (dctp), EC 3.6.1.65
   DCTP + H2O → DCMP + H+ + Diphosphate  (cytosol)
   Genes: WP_008599859.1 or WP_008602660.1

30. Cytidylate kinase (dCMP), EC 2.7.4.25
   ATP + DCMP ⇌ ADP + DCDP  (cytosol)
   Genes: WP_008599950.1 or WP_008602275.1

31. 5'-nucleotidase (dCMP), EC 3.1.3.89
   DCMP + H2O → Deoxycytidine + Phosphate  (cytosol)
   Genes: WP_008601223.1

32. Ribonucleoside-diphosphate reductase (CDP), EC 1.17.4.1
   CDP + Reduced thioredoxin → DCDP + H2O + Oxidized thioredoxin  (cytosol)
   Genes: WP_008603089.1

33. Diguanylate cyclase
   2 GTP → 2 Diphosphate + Cyclic diguanosine monophosphate  (cytosol)
   Genes: WP_008600047.1 or WP_008600288.1 or WP_008601255.1 or WP_008602025.1 or WP_008603106.1 or WP_008603246.1 or WP_008603963.1 or WP_038282583.1 or WP_078056126.1

34. GTP amine hydrolysis (spontaneous)
   GTP + H+ + H2O → Ammonium + XTP  (cytosol)
   Genes: none (spontaneous)

35. Nucleoside triphosphate pyrophosphorylase (xtp), EC 3.6.1.66
   H2O + XTP → H+ + Diphosphate + Xanthosine 5'-phosphate  (cytosol)
   Genes: WP_008601670.1

36. 5'-nucleotidase (XMP), EC 3.1.3.5
   H2O + Xanthosine 5'-phosphate → Phosphate + Xanthosine  (cytosol)
   Genes: WP_008601223.1

37. Linear diguanylate phosphodiesterase
   H2O + 5-Phosphoguanylyl(3->5)guanosine → 2 GMP + H+  (cytosol)

38. Guanylate kinase (GMP:ATP), EC 2.7.4.8
   ATP + GMP ⇌ ADP + GDP  (cytosol)
   Genes: WP_008601140.1

39. 5'-nucleotidase (GMP), EC 3.1.3.5
   GMP + H2O → Guanosine + Phosphate  (cytosol)
   Genes: WP_008601223.1

40. Guanosine kinase, EC 2.7.1.73
   ATP + Guanosine → ADP + GMP + H+  (cytosol)

41. Nucleoside-diphosphate kinase (ATP:GDP), EC 2.7.4.6
   ATP + GDP ⇌ ADP + GTP  (cytosol)
   Genes: WP_008599702.1

42. Nucleoside-diphosphate kinase (ATP:UDP), EC 2.7.4.6
   ATP + UDP ⇌ ADP + UTP  (cytosol)
   Genes: WP_008599702.1

43. Nucleoside triphosphate pyrophosphorylase (utp), EC 3.6.1.8
   H2O + UTP → H+ + Diphosphate + UMP  (cytosol)
   Genes: WP_008599859.1

44. 5'-nucleotidase (UMP), EC 3.1.3.5
   H2O + UMP → Phosphate + Uridine  (cytosol)
   Genes: WP_008601223.1

45. Uridine kinase  ATPUridine, EC 2.7.1.48
   ATP + Uridine → ADP + H+ + UMP  (cytosol)

46. UMP kinase, EC 2.7.4.4
   ATP + UMP ⇌ ADP + UDP  (cytosol)
   Genes: WP_008599950.1 or WP_008602275.1

47. Nicotinate-nucleotide adenylyltransferase, EC 2.7.7.18
   ATP + H+ + Nicotinate D-ribonucleotide ⇌ Deamino-NAD+ + Diphosphate  (cytosol)
   Genes: WP_008603857.1

48. 5'-nucleotidase (CMP), EC 3.1.3.91
   CMP + H2O → Cytidine + Phosphate  (cytosol)
   Genes: WP_008601223.1

49. 5'-nucleotidase (AMP), EC 3.1.3.5
   AMP + H2O → Adenosine + Phosphate  (cytosol)
   Genes: WP_008601223.1

50. Adenosine kinase, EC 2.7.1.74
   Adenosine + ATP → ADP + AMP + H+  (cytosol)

51. Nucleoside triphosphate pyrophosphorylase (gtp), EC 3.6.1.8
   GTP + H2O → GMP + H+ + Diphosphate  (cytosol)
   Genes: WP_008599859.1 or WP_008602660.1

52. Nucleoside triphosphate pyrophosphorylase (atp), EC 3.6.1.8
   ATP + H2O → AMP + H+ + Diphosphate  (cytosol)
   Genes: WP_008599859.1

53. Ribonucleoside-diphosphate reductase (ADP), EC 1.17.4.1
   ADP + Reduced thioredoxin → DADP + H2O + Oxidized thioredoxin  (cytosol)
   Genes: WP_008603089.1

54. Deoxyadenylate kinase, EC 2.7.4.3
   ATP + DAMP ⇌ ADP + DADP  (cytosol)
   Genes: WP_008603022.1 or WP_078056098.1

55. Nucleoside-diphosphate kinase (ATP:dADP), EC 2.7.4.6
   ATP + DADP ⇌ ADP + DATP  (cytosol)
   Genes: WP_008599702.1

56. Nucleoside triphosphate pyrophosphorylase (datp), EC 3.6.1.19
   DATP + H2O → DAMP + H+ + Diphosphate  (cytosol)
   Genes: WP_008599859.1

57. 5'-nucleotidase (dAMP), EC 3.1.3.89
   DAMP + H2O → Deoxyadenosine + Phosphate  (cytosol)
   Genes: WP_008601223.1

58. Ribonucleoside-diphosphate reductase (GDP), EC 1.17.4.1
   GDP + Reduced thioredoxin → DGDP + H2O + Oxidized thioredoxin  (cytosol)
   Genes: WP_008603089.1

59. Deoxyguanylate kinase (dGMP:ATP), EC 2.7.4.8
   ATP + DGMP ⇌ ADP + DGDP  (cytosol)
   Genes: WP_008601140.1

60. Nucleoside-diphosphate kinase (ATP:dGDP), EC 2.7.4.6
   ATP + DGDP ⇌ ADP + DGTP  (cytosol)
   Genes: WP_008599702.1

61. Nucleoside triphosphate pyrophosphorylase (dgtp), EC 3.6.1.19
   DGTP + H2O → DGMP + H+ + Diphosphate  (cytosol)
   Genes: WP_008599859.1 or WP_008602660.1

62. 5'-nucleotidase (dGMP), EC 3.1.3.89
   DGMP + H2O → Deoxyguanosine + Phosphate  (cytosol)
   Genes: WP_008601223.1

63. Nucleoside triphosphate tripolyhydrolase, EC 3.1.5.1
   DGTP + H2O → Deoxyguanosine + Inorganic triphosphate  (cytosol)
   Genes: WP_008601700.1

64. Ribonucleoside-diphosphate reductase (UDP), EC 1.17.4.1
   Reduced thioredoxin + UDP → DUDP + H2O + Oxidized thioredoxin  (cytosol)
   Genes: WP_008603089.1